A KEGG organism pathway
Organism: Methanogenium organophilum (Prokaryotes > Archaea > Methanobacteriota > Methanogenium)
The steps and any description are KEGG's general ones. This genome's genes are matched to them by orthology.

[Reactions]
3-Oxohexanoyl-CoA <=> Butanoyl-CoA + Acetyl-CoA. Acetyl-CoA + Butanoyl-CoA <=> CoA + 3-Oxohexanoyl-CoA (R01177, EC 2.3.1.9). Catalysed by acetyl-CoA C-acetyltransferase: OU421_08190.
Acetoacetyl-CoA <=> Acetyl-CoA. 2 Acetyl-CoA <=> CoA + Acetoacetyl-CoA (R00238, EC 2.3.1.9). Catalysed by acetyl-CoA C-acetyltransferase: OU421_08190.
Hexadecanoic acid <=> Palmitoyl-CoA. ATP + Hexadecanoic acid + CoA <=> AMP + Palmitoyl-CoA + Diphosphate (R01280, EC 6.2.1.3). Catalysed by long-chain-fatty-acid---CoA ligase: OU421_09555.
Primary alcohol <=> Aldehyde. Primary alcohol + NAD+ <=> Aldehyde + NADH + H+ (R00623, EC 1.1.1.1). Catalysed by alcohol dehydrogenase: OU421_08625.

This pathway is Fatty acid degradation - Methanogenium organophilum.
KEGG pathway mou00071
Class: Metabolism > Lipid metabolism

[Modules complete in this genome]
beta-Oxidation, acyl-CoA synthesis (M00086)
